Organism: Cotesia typhae. Proteins placed by automatic annotation (unreviewed entries).

Member: tRNA (guanine(46)-N(7))-methyltransferase (EC 2.1.1.33). Genes: G9C98_005617 (A0A8J5QVY1)
  guanosine(46) in tRNA + S-adenosyl-L-methionine = N(7)-methylguanosine(46) in tRNA + S-adenosyl-L-homocysteine [RHEA:42708]

Pathway: N(7)-methylguanine-tRNA biosynthesis (trna modification) in Cotesia typhae.
